Organism: Glycine max
Source: MapMan bin assignment (MapMan store resource 533)

Genes assigned to this bin (1):
- LOC100816096 (cytoplasmic tRNA 2-thiolation protein 1-like)

MapMan bin: RNA processing > RNA modification > tRNA maturation > tRNA thiolation CTU1-URM1 pathway > CTU1-CTU2 tRNA thiouridylase complex > component CTU1
Identifier: 16.2.4.13.4.1
Parent bin: RNA processing > RNA modification > tRNA maturation > tRNA thiolation CTU1-URM1 pathway > CTU1-CTU2 tRNA thiouridylase complex
